S-adenosyl-L-methionine biosynthesis in Halorubrum trapanicum

Class: Amino-acid biosynthesis. Proteins placed by automatic annotation (unreviewed entries).

Sub-pathway: S-adenosyl-L-methionine from L-methionine
Step 1 of 1: methionine adenosyltransferase (EC 2.5.1.6). Genes: mat (J2744_000094, A0A8J7RR55)
  L-methionine + ATP + H2O = S-adenosyl-L-methionine + phosphate + diphosphate [RHEA:21080]
